Carbohydrate-active enzymes of one genome, by CAZy family (locus or protein name [GenBank protein]).
Glycoside Hydrolases (GH) in 10 proteins; GlycosylTransferases (GT) in 27 proteins; Carbohydrate Esterases (CE) in 1 proteins; Carbohydrate-Binding Modules (CBM) in 2 proteins

GH13
  IX51_06195 [AKA48760.1]
  IX51_06190 [AKA48759.1]
  IX51_06165 [AKA48754.1]
GH15
  IX51_06775 [AKA48856.1]
  IX51_02565 [AKA48164.1]
GH57
  IX51_06170 [AKA48755.1]
GH171
  IX51_09195 [AKA49252.1]
GHnc
  IX51_03935 [AKA48381.1]
GT2
  IX51_03890 [AKA48374.1]
  IX51_09060 [AKA49228.1]
  IX51_04900 [AKA48545.1]
  IX51_08165 [AKA49080.1]
  IX51_01965 [AKA48065.1]
  IX51_09440 [AKA49289.1]
  IX51_04525 [AKA48482.1]
  IX51_09405 [AKA49284.1]
  IX51_11090 [AKA49552.1]
  IX51_09455 (fragment) [AKA49292.1]
  IX51_11070 [AKA49548.1]
  IX51_09360 [AKA49277.1]
GT4
  IX51_11465 [AKA49619.1]
  IX51_09425 [AKA49287.1]
  IX51_09320 [AKA49272.1]
  IX51_03855 [AKA48368.1]
  IX51_03840 [AKA48366.1]
  IX51_11570 [AKA49636.1]
  IX51_03900 [AKA48376.1]
  IX51_09415 [AKA49286.1]
  IX51_03830 [AKA48364.1]
  IX51_03910 [AKA48378.1]
GT20
  IX51_00270 [AKA47775.1]
GT66
  IX51_11200 [AKA49572.1]
GTnc
  IX51_11290 [AKA49589.1]
  IX51_09330 [AKA49274.1]
  IX51_03860 [AKA48369.1]
CE4
  IX51_03660 [AKA48336.1]
CBM48+GH13
  IX51_06180 [AKA48757.1]
  IX51_06175 [AKA48756.1]

The entry described above is uncultured archaeon ASS_A1.